# Cytoskeleton organisation > actin and tubulin folding > Prefoldin co-chaperone complex > component PFD1

Organism: Oryza alta
Source: MapMan bin assignment (PLAZA 5.0)

Genes assigned to this bin (2):
- GWHGAZTO018352
- GWHGAZTO069875

Identifier: 20.3.2.1
Parent bin: Cytoskeleton organisation > actin and tubulin folding > Prefoldin co-chaperone complex
